Organism: Mycolicibacterium chitae. Proteins placed by automatic annotation (unreviewed entries).

Sub-pathway: L-glutamate from L-proline
Step 1 of 2: proline dehydrogenase (EC 1.5.5.2). Genes: fadM_1 (NCTC10485_01148, A0A448I2D1)
  L-proline + a quinone = (S)-1-pyrroline-5-carboxylate + a quinol + H(+) [RHEA:23784]
Step 2 of 2: L-glutamate gamma-semialdehyde dehydrogenase (EC 1.2.1.88). Genes: rocA (NCTC10485_01147, A0A3S4V940)
  L-glutamate 5-semialdehyde + NAD(+) + H2O = L-glutamate + NADH + 2 H(+) [RHEA:30235]

Pathway: L-proline degradation into L-glutamate (amino-acid degradation) in Mycolicibacterium chitae.
